Molybdopterin biosynthesis in Pseudoselenomonas caprae

Class: Cofactor biosynthesis. Proteins placed by automatic annotation (unreviewed entries).

Member: molybdopterin molybdotransferase (EC 2.10.1.1). Genes: FZ041_06260 (A0A5D6WKN4), FZ041_06265 (A0A5D6WP06)
  adenylyl-molybdopterin + molybdate = Mo-molybdopterin + AMP + H(+) [RHEA:35047]
Member: GTP 3',8-cyclase (EC 4.1.99.22). Genes: moaA (FZ041_06255, A0A5D6WMV8)
  GTP + AH2 + S-adenosyl-L-methionine = (8S)-3',8-cyclo-7,8-dihydroguanosine 5'-triphosphate + 5'-deoxyadenosine + L-methionine + A + H(+) [RHEA:49576]
Member: cyclic pyranopterin monophosphate synthase (EC 4.6.1.17). Genes: moaC (FZ041_00595, A0A5D6WV58)
  (8S)-3',8-cyclo-7,8-dihydroguanosine 5'-triphosphate = cyclic pyranopterin phosphate + diphosphate [RHEA:49580]
Other members. Genes: FZ041_06250 (A0A5D6WPV4)
